# Two-component system - Microvirga ossetica
KEGG pathway moc02020
Organism: Microvirga ossetica (Prokaryotes > Bacteria > Alphaproteobacteria > Microvirga)
Genes are placed on KEGG's reference pathway by orthology. The organism may not use every step.
Class: Environmental Information Processing > Signal transduction

Interactions and regulation (reference wiring, genes placed by orthology)
- Orthophosphate is linked to BB934_08020 [phoR] (relation type not given).
- BB934_08020 [phoR] activates BB934_07990 [phoB] by phosphorylation.
- Potassium cation is linked to BB934_18305 [envZ] (relation type not given).
- BB934_18305 [envZ] activates BB934_18310 [ompR] by phosphorylation.
- Orthophosphate is linked to BB934_17905 [senX3] (relation type not given).
- Potassium cation activates BB934_03650 [kdpD]/BB934_35920 [kdpD].
- BB934_03650 [kdpD]/BB934_35920 [kdpD] activates BB934_03645 [kdpE] by phosphorylation.
- BB934_03645 [kdpE] induces expression of BB934_03665 [kdpA], BB934_03660 [kdpB] and BB934_03655 [kdpC].
- BB934_02080 [tctE]/BB934_33040 [tctE] activates BB934_02085 [tctD]/BB934_33045 [tctD] by phosphorylation.
- BB934_02085 [tctD]/BB934_33045 [tctD] induces expression of BB934_28790 [tctA] group (BB934_28790 [tctA], BB934_41580 [tctA], BB934_38110 [tctA], BB934_16495 [tctA], BB934_02070 [tctA], BB934_44710 [tctA], BB934_33550 [tctA], BB934_33025 [tctA], BB934_40635 [tctA], BB934_07105 [tctA], BB934_04165 [tctA]), BB934_28795 [tctB] group (BB934_28795 [tctB], BB934_41575 [tctB], BB934_02065 [tctB], BB934_44715 [tctB], BB934_33020 [tctB], BB934_04160 [tctB], BB934_16490 [tctB], BB934_33545 [tctB], BB934_07110 [tctB], BB934_40640 [tctB]) and BB934_16485 [tctC] group (BB934_16485 [tctC], BB934_02050 [tctC], BB934_16675 [tctC], BB934_44705 [tctC], BB934_33015 [tctC], BB934_04155 [tctC], BB934_28800 [tctC], BB934_07100 [tctC]).
- BB934_17035 [glnD] activates BB934_01525 [glnB].
- BB934_01525 [glnB] activates BB934_27400 [glnL].
- Nitrogen is linked to BB934_27400 [glnL] (relation type not given).
- BB934_26185 [atoC] induces expression of BB934_23700 [ACAT] group (BB934_23700 [ACAT], BB934_36830 [ACAT], BB934_07645 [ACAT], BB934_33595 [ACAT], BB934_14880 [ACAT], BB934_33000 [ACAT], BB934_31455 [ACAT], BB934_14245 [ACAT]).
- BB934_08155 [chvG]/BB934_11285 [chvG] activates BB934_11280 [chvI] by phosphorylation.
- The complex of BB934_10510 [cheA]/BB934_15305 [cheA]/BB934_24515 [cheA] + BB934_15580 [mcp] group (BB934_15580 [mcp], BB934_11910 [mcp], BB934_12905 [mcp], BB934_26875 [mcp], BB934_06360 [mcp], BB934_15300 [mcp]) + BB934_10490 [cheW] group (BB934_10490 [cheW], BB934_10500 [cheW], BB934_15310 [cheW], BB934_24500 [cheW]) activates BB934_15535 [cheY]/BB934_15315 [cheY]/BB934_14825 [cheY] and BB934_10515 [cheB]/BB934_15540 [cheB]/BB934_24505 [cheB] by phosphorylation.
- BB934_10515 [cheB]/BB934_15540 [cheB]/BB934_24505 [cheB] inhibits BB934_15580 [mcp] group by demethylation.
- BB934_10495 [cheR]/BB934_15545 [cheR]/BB934_24510 [cheR] activates BB934_15580 [mcp] group by methylation.
- BB934_26500 [divK]/BB934_28645 [divK] activates BB934_04335 [pleC].
- BB934_26500 [divK]/BB934_28645 [divK] indirectly inhibits BB934_20330 [cckA].
- BB934_20330 [cckA] activates BB934_17755 [chpT] by phosphorylation.
- BB934_17755 [chpT] inhibits BB934_09045 [cpdR] by phosphorylation.
- BB934_17755 [chpT] activates BB934_17765 [ctrA] by phosphorylation.
- Oxygen is linked to BB934_15335 [fixL] (relation type not given).
- BB934_15335 [fixL] activates fixJ by phosphorylation.
- BB934_11815 [regA] induces expression of BB934_06930 [CYC]/BB934_17500 [CYC], BB934_18090 [UQCRFS1], BB934_18095 [fbcH], BB934_18100 [CYC1]/BB934_18095 [fbcH], BB934_14980 [cydA]/BB934_39460 [cydA] and BB934_14985 [cydB]/BB934_39455 [cydB].

Genes
- BB934_08020: two-component sensor histidine kinase [K07636; EC 2.7.13.3]
- BB934_07990: phosphate regulon transcriptional regulatory protein PhoB [K07657]
- BB934_17905: hypothetical protein [K07768; EC 2.7.13.3]
- BB934_08015: phosphate ABC transporter substrate-binding protein PstS [K02040]
- BB934_18305: two-component sensor histidine kinase [K07638; EC 2.7.13.3]
- BB934_18310: DNA-binding response regulator [K07659]
- BB934_36060: peptidase [K04771; EC 3.4.21.107]
- BB934_02950: hypothetical protein [K04771; EC 3.4.21.107]
- BB934_01870: serine peptidase [K04771; EC 3.4.21.107]
- BB934_04390: HtrA protease/chaperone protein [K04771; EC 3.4.21.107]
- BB934_19320: serine protease [K04771; EC 3.4.21.107]
- BB934_24035: HtrA protease/chaperone protein [K04771; EC 3.4.21.107]
- BB934_02420: HtrA protease/chaperone protein [K04771; EC 3.4.21.107]
- BB934_01895: hypothetical protein [K07799]
- BB934_22195: hypothetical protein [K07799]
- BB934_37485: efflux transporter periplasmic adaptor subunit [K07798]
- BB934_37490: cation transporter [K07787]
- BB934_15550: hypothetical protein [K02406]
- BB934_15850: hypothetical protein [K02406]
- BB934_15455: flagellar motor stator protein MotA [K02556]
- BB934_03650: two-component sensor histidine kinase [K07646; EC 2.7.13.3]
- BB934_35920: hypothetical protein [K07646; EC 2.7.13.3]
- BB934_03645: DNA-binding response regulator [K07667]
- BB934_03665: potassium-transporting ATPase subunit KdpA [K01546]
- BB934_03660: potassium-transporting ATPase subunit B [K01547; EC 7.2.2.6]
- BB934_03655: potassium-transporting ATPase subunit C [K01548]
- BB934_02080: histidine kinase [K07649; EC 2.7.13.3]
- BB934_33040: histidine kinase [K07649; EC 2.7.13.3]
- BB934_02085: DNA-binding response regulator [K07774]
- BB934_33045: DNA-binding response regulator [K07774]
- BB934_28790: C4-dicarboxylate ABC transporter permease [K07793]
- BB934_41580: C4-dicarboxylate ABC transporter permease [K07793]
- BB934_38110: hypothetical protein [K07793]
- BB934_16495: tricarboxylate transporter [K07793]
- BB934_02070: tripartite tricarboxylate transporter TctA [K07793]
- BB934_44710: tripartite tricarboxylate transporter TctA [K07793]
- BB934_33550: hypothetical protein [K07793]
- BB934_33025: tripartite tricarboxylate transporter TctA [K07793]
- BB934_40635: hypothetical protein [K07793]
- BB934_07105: hypothetical protein [K07793]
- BB934_04165: tripartite tricarboxylate transporter TctA [K07793]
- BB934_28795: hypothetical protein [K07794]
- BB934_41575: hypothetical protein [K07794]
- BB934_02065: tripartite tricarboxylate transporter TctB [K07794]
- BB934_44715: hypothetical protein [K07794]
- BB934_33020: tripartite tricarboxylate transporter TctB [K07794]
- BB934_04160: tripartite tricarboxylate transporter TctB [K07794]
- BB934_16490: tripartite tricarboxylate transporter TctB [K07794]
- BB934_33545: tripartite tricarboxylate transporter TctB [K07794]
- BB934_07110: tripartite tricarboxylate transporter TctB [K07794]
- BB934_40640: tripartite tricarboxylate transporter TctB [K07794]
- BB934_16485: tricarboxylate transporter [K07795]
- BB934_02050: C4-dicarboxylate ABC transporter substrate-binding protein [K07795]
- BB934_16675: C4-dicarboxylate ABC transporter substrate-binding protein [K07795]
- BB934_44705: hypothetical protein [K07795]
- BB934_33015: C4-dicarboxylate ABC transporter substrate-binding protein [K07795]
- BB934_04155: C4-dicarboxylate ABC transporter substrate-binding protein [K07795]
- BB934_28800: ABC transporter substrate-binding protein [K07795]
- BB934_07100: hypothetical protein [K07795]
- BB934_01335: heme A synthase [K02259; EC 1.17.99.9]
- BB934_11485: chromosomal replication initiation protein DnaA [K02313]
- BB934_01975: hypothetical protein [K14205; EC 2.3.2.3]
- BB934_04610: hypothetical protein [K14205; EC 2.3.2.3]
- BB934_08155: hypothetical protein [K14980; EC 2.7.13.3]
- BB934_11285: histidine kinase [K14980; EC 2.7.13.3]
- BB934_11280: DNA-binding response regulator [K14981]
- BB934_20755: citrate lyase [K01644; EC 4.1.3.34]
- BB934_13265: malyl-CoA thiolesterase [K01644; EC 4.1.3.34]
- BB934_24645: hypothetical protein [K07684]
- BB934_07495: hypothetical protein [K07684]
- BB934_44515: hypothetical protein [K07684]
- BB934_29365: hypothetical protein [K07684]
- BB934_22645: hypothetical protein [K07684]
- BB934_24915: hypothetical protein [K07684]
- BB934_27720: hypothetical protein [K07684]
- BB934_32085: hypothetical protein [K07684]
- BB934_10335: hypothetical protein [K07684]
- BB934_16075: hypothetical protein [K07684]
- BB934_17855: hypothetical protein [K07684]
- BB934_17860: hypothetical protein [K07684]
- BB934_45000: hypothetical protein [K07684]
- BB934_36395: hypothetical protein [K07684]
- BB934_30395: pilus assembly protein [K02651]
- BB934_30385: Flp pilus assembly protein CpaB [K02279]
- BB934_30340: hypothetical protein [K02280]
- BB934_30380: CtpF protein [K02282]
- BB934_30375: protein kinase [K02283; EC 7.4.2.8]
- BB934_30370: pilus assembly protein [K12510]
- BB934_30365: type II secretion system protein [K12511]
- BB934_17035: [protein-PII] uridylyltransferase [K00990; EC 2.7.7.59]
- BB934_01525: transcriptional regulator [K04751]
- BB934_27400: two-component sensor histidine kinase [K07708; EC 2.7.13.3]
- BB934_07260: glutamine synthetase [K01915; EC 6.3.1.2]
- BB934_40490: type I glutamate--ammonia ligase [K01915; EC 6.3.1.2]
- BB934_01530: type I glutamate--ammonia ligase [K01915; EC 6.3.1.2]
- BB934_00005: sigma-54-dependent Fis family transcriptional regulator [K13599]
- BB934_26185: sigma-54-dependent Fis family transcriptional regulator [K07714]
- BB934_23700: acetyl-CoA acetyltransferase [K00626; EC 2.3.1.9]
- BB934_36830: acetyl-CoA acetyltransferase [K00626; EC 2.3.1.9]
- BB934_07645: acetyl-CoA acetyltransferase [K00626; EC 2.3.1.9]
- BB934_33595: acetyl-CoA acetyltransferase [K00626; EC 2.3.1.9]
- BB934_14880: acetyl-CoA acetyltransferase [K00626; EC 2.3.1.9]
- BB934_33000: acetyl-CoA acetyltransferase [K00626; EC 2.3.1.9]
- BB934_31455: acetyl-CoA acetyltransferase [K00626; EC 2.3.1.9]
- BB934_14245: acetyl-CoA acetyltransferase [K00626; EC 2.3.1.9]
- BB934_33605: C4-dicarboxylate transporter DctA [K11103]
- BB934_11925: RNA polymerase sigma-54 factor [K03092]
- BB934_10495: protein-glutamate methyltransferase [K00575; EC 2.1.1.80]
- BB934_15545: chemotaxis protein CheR [K00575; EC 2.1.1.80]
- BB934_24510: chemotaxis protein CheR [K00575; EC 2.1.1.80]
- BB934_15580: chemotaxis protein [K03406]
- BB934_11910: hypothetical protein [K03406]
- BB934_12905: hypothetical protein [K03406]
- BB934_26875: hypothetical protein [K03406]
- BB934_06360: histidine kinase [K03406]
- BB934_15300: hypothetical protein [K03406]
- BB934_10490: hypothetical protein [K03408]
- BB934_10500: hypothetical protein [K03408]
- BB934_15310: chemotaxis protein CheW [K03408]
- BB934_24500: hypothetical protein [K03408]
- BB934_10510: response regulator receiver protein [K03407; EC 2.7.13.3]
- BB934_15305: ATPase [K03407; EC 2.7.13.3]
- BB934_24515: hypothetical protein [K03407; EC 2.7.13.3]
- BB934_15535: two-component system response regulator [K03413]
- BB934_15315: two-component system response regulator [K03413]
- BB934_14825: two-component system response regulator [K03413]
- BB934_10515: chemotaxis response regulator protein-glutamate methylesterase [K03412; EC 3.1.1.61, 3.5.1.44]
- BB934_15540: chemotaxis response regulator protein-glutamate methylesterase [K03412; EC 3.1.1.61, 3.5.1.44]
- BB934_24505: chemotaxis response regulator protein-glutamate methylesterase [K03412; EC 3.1.1.61, 3.5.1.44]
- BB934_13735: ATPase [K11354; EC 2.7.13.3]
- BB934_04335: PAS domain-containing sensor histidine kinase [K07716; EC 2.7.13.3]
- BB934_26500: two-component system response regulator [K11443]
- BB934_28645: histidine kinase [K11443]
- BB934_20330: hybrid sensor histidine kinase/response regulator [K13587; EC 2.7.13.3]
- BB934_17755: histidine phosphotransferase [K13588]
- BB934_17765: DNA-binding response regulator [K13584]
- BB934_09045: MFS transporter [K13589]
- BB934_24975: permease [K11690]
- BB934_15335: PAS domain-containing sensor histidine kinase [K14986; EC 2.7.13.3]
- fixJ (BB934_15330): DNA-binding response regulator [K14987]
- BB934_22775: cyclic nucleotide-binding protein [K10914]
- BB934_21320: transcriptional regulator [K10914]
- BB934_21355: hypothetical protein [K10914]
- BB934_03440: glutaminase [K01425; EC 3.5.1.2]
- BB934_07870: glutaminase [K01425; EC 3.5.1.2]
- BB934_11815: two-component system response regulator [K15012]
- BB934_18090: ubiquinol-cytochrome c reductase iron-sulfur subunit [K00411; EC 7.1.1.8]
- BB934_18100: cytochrome C [K00413]
- BB934_18095: cytochrome B [K00410]
- BB934_06930: cytochrome C [K08738]
- BB934_17500: cytochrome C [K08738]
- BB934_14980: cytochrome D ubiquinol oxidase subunit I [K00425; EC 7.1.1.7]
- BB934_39460: cytochrome D ubiquinol oxidase subunit I [K00425; EC 7.1.1.7]
- BB934_14985: cytochrome d ubiquinol oxidase subunit II [K00426; EC 7.1.1.7]
- BB934_39455: cytochrome d ubiquinol oxidase subunit II [K00426; EC 7.1.1.7]
- BB934_25485: channel protein TolC [K12340]
- BB934_00650: hypothetical protein [K01991]
